# Tryptophan metabolism - Sideroxydans lithotrophicus
KEGG pathway slt00380
Organism: Sideroxydans lithotrophicus (Prokaryotes > Bacteria > Betaproteobacteria > Sideroxydans)
Derived from the reference map by orthology, which does not show that the pathway is active here.
Class: Metabolism > Amino acid metabolism

Reactions
3-Hydroxyanthranilate => Cinnavalininate. 2 3-Hydroxyanthranilate + 4 Oxygen <=> Cinnavalininate + 2 Superoxide + 2 Hydrogen peroxide + 2 H+ (R02670, EC 1.11.1.6). Catalysed by catalase: Slit_0713.
2-Oxoadipate => Glutaryl-CoA. 2-Oxoadipate + CoA + NAD+ <=> Glutaryl-CoA + CO2 + NADH + H+ (R01933, EC 1.2.1.-). Catalysed by dihydrolipoyl dehydrogenase: Slit_2507; 2-oxoglutarate dehydrogenase E2 component (dihydrolipoamide succinyltransferase): Slit_1834.

Compounds on the reference map, across all species
Acetyl-CoA; L-Tryptophan; Anthranilate; 2-Oxoadipate; L-Kynurenine; Indolepyruvate; Acetoacetyl-CoA; Tryptamine; Indole; Glutaryl-CoA; 3-Hydroxyanthranilate; Indole-3-acetaldehyde; 5-Hydroxy-L-tryptophan; Serotonin; Crotonoyl-CoA; Indole-3-acetate; Indole-3-ethanol; N-Acetylserotonin; 7,8-Dihydroxykynurenate; (S)-3-Hydroxybutanoyl-CoA; 7,8-Dihydro-7,8-dihydroxykynurenate; 4-(2-Aminophenyl)-2,4-dioxobutanoate; Melatonin; 4-Hydroxy-2-quinolinecarboxylic acid; 2-Aminophenol; 2-Aminophenoxazin-3-one; N-Acetylisatin; 2-Aminomuconate; N-Acetylindoxyl; Xanthurenic acid; (Indol-3-yl)acetamide; L-Formylkynurenine; 2,3-Dihydroxyindole; Indole-3-acetaldehyde oxime; 3-Indoleacetonitrile; 3-Hydroxy-L-kynurenine; (Indol-3-yl)glycolaldehyde; gamma-Oxalocrotonate; 2-Formylaminobenzaldehyde; Quinolinate; 2-Aminomuconate semialdehyde; 2-Amino-3-carboxymuconate semialdehyde; 5-Hydroxyindoleacetaldehyde; 5-Hydroxyindoleacetate; 3-Hydroxykynurenamine; 4,8-Dihydroxyquinoline; 5-Hydroxykynurenamine; 4,6-Dihydroxyquinoline; Cinnavalininate; 5-(3'-Carboxy-3'-oxopropenyl)-4,6-dihydroxypicolinate; Formyl-N-acetyl-5-methoxykynurenamine; 6-Hydroxymelatonin; 3-Methylindolepyruvate; 4-(2-Amino-3-hydroxyphenyl)-2,4-dioxobutanoate; 5-Hydroxyindolepyruvate; Formyl-5-hydroxykynurenamine; 5-Hydroxy-N-formylkynurenine; 5-Hydroxykynurenine; 4-(2-Amino-5-hydroxyphenyl)-2,4-dioxobutanoate; Formylanthranilate; 5-(2'-Formylethyl)-4,6-dihydroxypicolinate; 5-(2'-Carboxyethyl)-4,6-dihydroxypicolinate; 5-(3'-Carboxy-3'-oxopropyl)-4,6-dihydroxypicolinate; Indoxyl; 5-Methoxytryptamine; 5-Methoxyindoleacetate; 6-Hydroxykynurenate; 8-Methoxykynurenate; 3-Methoxyanthranilate; 5-Hydroxyindoleacetylglycine; 3-Methyldioxyindole; 2-Formaminobenzoylacetate; Glucobrassicin; N-Methylserotonin; N-Methyltryptamine; Skatole; Picolinic acid; Indolylmethylthiohydroximate; Indolylmethyl-desulfoglucosinolate; S-(Indolylmethylthiohydroximoyl)-L-cysteine; N-Hydroxyl-tryptamine; (R)-(Indol-3-yl)lactate; 2-Oxoindole-3-acetate; Didemethylasterriquinone D

Related pathways
Glycolysis / Gluconeogenesis; Benzoate degradation; Phenylalanine, tyrosine and tryptophan biosynthesis; Aminobenzoate degradation; Nicotinate and nicotinamide metabolism
